Acetyl-CoA biosynthesis in Stappia indica

Class: Metabolic intermediate biosynthesis. Proteins placed by automatic annotation (unreviewed entries).

Sub-pathway: acetyl-CoA from acetate
Step 1 of 2: acetate kinase (EC 2.7.2.1). Genes: ackA (SAMN05421512_11563, A0A285TRK7)
  acetate + ATP = acetyl phosphate + ADP [RHEA:11352]
